Target: Phactr1
Organism: Rattus norvegicus (translated from human by orthology)
Evidence: text mining, prediction, high-throughput screens or automatic expansion of pathway diagrams; not curated as such by hand
Identifier: P62024
Protein name: Phosphatase and actin regulator 1

Text-mined or predicted regulation:
Phosphorylation at Thr104 by Cdk1 [KEA; PMID 17570479]